Organism: Glycine max
Source: MapMan bin assignment (PLAZA 5.0)

Genes assigned to this bin (2):
- Glyma.05G016300
- LOC100306256 (uncharacterized LOC100306256)

MapMan bin: Cell cycle organisation > mitosis and meiosis > chromosome segregation > kinetochore proteins > center kinetochore protein (Mis12)
Identifier: 13.3.2.3.3
Parent bin: Cell cycle organisation > mitosis and meiosis > chromosome segregation > kinetochore proteins
